UDP-4-deoxy-4-formamido-beta-L-arabinose biosynthesis in Providencia alcalifaciens DSM 30120

Class: Nucleotide-sugar biosynthesis. Proteins placed by automatic annotation (unreviewed entries).

Sub-pathway: UDP-4-deoxy-4-formamido-beta-L-arabinose from UDP-alpha-D-glucuronate
Step 1 of 3: UDP-4-amino-4-deoxy-L-arabinose formyltransferase (EC 2.1.2.13); UDP-glucuronic acid oxidase (UDP-4-keto-hexauronic acid decarboxylating) (EC 1.1.1.305). Genes: arnA (PROVALCAL_02523, B6XGN7)
  UDP-4-amino-4-deoxy-beta-L-arabinose + (6R)-10-formyltetrahydrofolate = UDP-4-deoxy-4-formamido-beta-L-arabinose + (6S)-5,6,7,8-tetrahydrofolate + H(+) [RHEA:24706]
  UDP-alpha-D-glucuronate + NAD(+) = UDP-beta-L-threo-pentopyranos-4-ulose + CO2 + NADH [RHEA:24702]
Step 2 of 3: UDP-4-amino-4-deoxy-L-arabinose aminotransferase (EC 2.6.1.87). Genes: arnB (PROVALCAL_02521, B6XGN5)
  UDP-4-amino-4-deoxy-beta-L-arabinose + 2-oxoglutarate = UDP-beta-L-threo-pentopyranos-4-ulose + L-glutamate [RHEA:24710]
